Proline biosynthesis in Gordonibacter urolithinfaciens DSM 27213T

Genome GCF_900199375.1 (Actinomycetota); 3 of 4 orthologous groups present.

- ProB, Glutamate 5-kinase (COG0263; EC 2.7.2.11): BN3560_RS02030 (WP_096226845.1, 378 aa)
  L-glutamate + ATP = L-glutamyl 5-phosphate + ADP
- ProA, Gamma-glutamyl phosphate reductase (COG0014; EC 1.2.1.41): BN3560_RS02025 (WP_096226844.1, 430 aa)
  L-glutamate 5-semialdehyde + phosphate + NADP(+) = L-glutamyl 5-phosphate + NADPH + H(+)
- ProC, Pyrroline-5-carboxylate reductase (COG0345; EC 1.5.1.2): BN3560_RS12040 (WP_096228236.1, 267 aa)
  (1) L-proline + NAD(+) = (S)-1-pyrroline-5-carboxylate + NADH + 2 H(+). (2) L-proline + NADP(+) = (S)-1-pyrroline-5-carboxylate + NADPH + 2 H(+)
Not found in this genome: OCDMu (COG2423)
